A KEGG organism pathway
Organism: Danio rerio (zebrafish) (Eukaryotes > Animals > Fishes > Cypriniformes)
Genes are placed on KEGG's reference pathway by orthology. The organism may not use every step.

[Reaction sequence 1]
(1) Tetrahydrofolate <=> 5,10-Methylenetetrahydrofolate. 5,10-Methylenetetrahydrofolate + Glycine + H2O <=> Tetrahydrofolate + L-Serine (R00945, EC 2.1.2.1). Catalysed by glycine hydroxymethyltransferase: shmt2 (100144628), shmt1 (394021).
(2) 5,10-Methylenetetrahydrofolate <=> 5,10-Methenyltetrahydrofolate. 5,10-Methylenetetrahydrofolate + NADP+ <=> 5,10-Methenyltetrahydrofolate + NADPH (R01220, EC 1.5.1.5). Catalysed by methylenetetrahydrofolate dehydrogenase (NADP+) / methenyltetrahydrofolate cyclohydrolase / formyltetrahydrofolate synthetase: mthfd1b (260441), mthfd1a (567587). Alternatively: 5,10-Methylenetetrahydrofolate + NAD+ <=> 5,10-Methenyltetrahydrofolate + NADH (R01218, EC 1.5.1.15). Catalysed by methylenetetrahydrofolate dehydrogenase(NAD+) / 5,10-methenyltetrahydrofolate cyclohydrolase: mthfd2 (100004977), mthfd2l (327496).
(3) 5,10-Methenyltetrahydrofolate <=> 10-Formyltetrahydrofolate. 5,10-Methenyltetrahydrofolate + H2O <=> 10-Formyltetrahydrofolate + H+ (R01655, EC 3.5.4.9). Catalysed by methylenetetrahydrofolate dehydrogenase (NADP+) / methenyltetrahydrofolate cyclohydrolase / formyltetrahydrofolate synthetase: mthfd1b, mthfd1a; methylenetetrahydrofolate dehydrogenase(NAD+) / 5,10-methenyltetrahydrofolate cyclohydrolase: mthfd2, mthfd2l.
(4) 10-Formyltetrahydrofolate <=> Tetrahydrofolate. Tetrahydrofolate + Formate + ATP <=> ADP + Orthophosphate + 10-Formyltetrahydrofolate (R00943, EC 6.3.4.3). Catalysed by methylenetetrahydrofolate dehydrogenase (NADP+) / methenyltetrahydrofolate cyclohydrolase / formyltetrahydrofolate synthetase: mthfd1b, mthfd1a; monofunctional C1-tetrahydrofolate synthase, mitochondrial: mthfd1l (100034522).

[Reaction sequence 2]
(1) L-Methionine => S-Adenosyl-L-methionine. Orthophosphate + Diphosphate + S-Adenosyl-L-methionine <=> ATP + L-Methionine + H2O (R00177, EC 2.5.1.6). Catalysed by S-adenosylmethionine synthetase: mat2aa (323329), mat1a (334195), mat2b (541347), mat2al (678634), mat2ab (791612).
(2) S-Adenosyl-L-methionine => S-Adenosyl-L-homocysteine. S-Adenosyl-L-methionine + DNA cytosine <=> S-Adenosyl-L-homocysteine + 5-Methylcytosine in DNA (R04858, EC 2.1.1.37). Catalysed by DNA (cytosine-5)-methyltransferase 1: dnmt1 (30430); DNA (cytosine-5)-methyltransferase 3: dnmt3aa (553187), dnmt3ab (553189).
(3) S-Adenosyl-L-homocysteine => L-Homocysteine. S-Adenosyl-L-homocysteine + H2O <=> Adenosine + L-Homocysteine (R00192, EC 3.13.2.1). Catalysed by adenosylhomocysteinase: ahcy (387530), ahcyl2b (394240), ahcyl2a (791167), ahcyl1 (798918).
(4) L-Serine + L-Homocysteine => L-Cystathionine. L-Serine + L-Homocysteine <=> L-Cystathionine + H2O (R01290, EC 4.2.1.22). Catalysed by cystathionine beta-synthase: cbsb (266987), cbsa (550524).

[Reaction sequence 3]
(1) Choline => Betaine aldehyde. Choline + Acceptor <=> Betaine aldehyde + Reduced acceptor (R01025, EC 1.1.99.1). Catalysed by choline dehydrogenase: chdh (100331020).
(2) Betaine aldehyde => Betaine. Betaine aldehyde + NAD+ + H2O <=> Betaine + NADH + 2 H+ (R02565, EC 1.2.1.8). Catalysed by aldehyde dehydrogenase family 7 member A1: aldh7a1 (334197). Alternatively: Betaine aldehyde + NADP+ + H2O <=> Betaine + NADPH + 2 H+ (R02566, EC 1.2.1.8). Catalysed by aldehyde dehydrogenase family 7 member A1: aldh7a1.

[Reaction sequence 4]
(1) Betaine => N,N-Dimethylglycine. Betaine + L-Homocysteine <=> N,N-Dimethylglycine + L-Methionine (R02821, EC 2.1.1.5). Catalysed by betaine-homocysteine S-methyltransferase: bhmt (322228).
(2) N,N-Dimethylglycine => Sarcosine. N,N-Dimethylglycine + Tetrahydrofolate + Electron-transferring flavoprotein <=> Sarcosine + 5,10-Methylenetetrahydrofolate + Reduced electron-transferring flavoprotein (R01565, EC 1.5.8.4). Catalysed by dimethylglycine dehydrogenase: dmgdh (100141496).
(3) Sarcosine => Glycine. Sarcosine + Tetrahydrofolate + Electron-transferring flavoprotein <=> Glycine + 5,10-Methylenetetrahydrofolate + Reduced electron-transferring flavoprotein (R00611, EC 1.5.8.3). Catalysed by sarcosine dehydrogenase: sardh (394103).

[Further reactions]
L-Cystathionine => L-Cysteine. L-Cystathionine + H2O <=> L-Cysteine + Ammonia + 2-Oxobutanoate (R01001, EC 4.4.1.1). Catalysed by cystathionine gamma-lyase: cth (322055), cthl (445818).
5-Methyltetrahydrofolate <=> Tetrahydrofolate. 5-Methyltetrahydrofolate + L-Homocysteine <=> Tetrahydrofolate + L-Methionine (R00946, EC 2.1.1.13). Catalysed by 5-methyltetrahydrofolate--homocysteine methyltransferase: mtr (378847).
Tetrahydrofolate <=> 5,10-Methylenetetrahydrofolate. [Protein]-S8-aminomethyldihydrolipoyllysine + Tetrahydrofolate <=> Dihydrolipoylprotein + 5,10-Methylenetetrahydrofolate + Ammonia (R04125, EC 2.1.2.10). Catalysed by glycine cleavage system T protein (aminomethyltransferase): amt (450000).
5,10-Methylenetetrahydrofolate => 5-Methyltetrahydrofolate. 5-Methyltetrahydrofolate + NADP+ <=> 5,10-Methylenetetrahydrofolate + NADPH + H+ (R01224, EC 1.5.1.53). Catalysed by methylenetetrahydrofolate reductase (NADPH): mthfr (567547).
5,10-Methylenetetrahydrofolate <=> Dihydrofolate. dUMP + 5,10-Methylenetetrahydrofolate <=> Dihydrofolate + dTMP (R02101, EC 2.1.1.45). Catalysed by thymidylate synthase: tyms (81540).
Dihydrofolate <=> Tetrahydrofolate. Tetrahydrofolate + NAD+ <=> Dihydrofolate + NADH + H+ (R00936, EC 1.5.1.3). Catalysed by dihydrofolate reductase: zgc:153031 (557552), dhfr (81882).
Dihydrofolate <=> Tetrahydrofolate. Tetrahydrofolate + NADP+ <=> Dihydrofolate + NADPH + H+ (R00939, EC 1.5.1.3). Catalysed by dihydrofolate reductase: zgc:153031, dhfr.
5,10-Methenyltetrahydrofolate => Folinic acid. Folinic acid <=> 5,10-Methenyltetrahydrofolate + H2O (R02300, EC 2.1.2.10). Catalysed by glycine cleavage system T protein (aminomethyltransferase): amt.
Folinic acid => 5,10-Methenyltetrahydrofolate. ATP + Folinic acid + H+ <=> ADP + Orthophosphate + 5,10-Methenyltetrahydrofolate (R02301, EC 6.3.3.2). Catalysed by 5-formyltetrahydrofolate cyclo-ligase: mthfs (100332843).
5,10-Methenyltetrahydrofolate <=> 5-Formiminotetrahydrofolate. 5-Formiminotetrahydrofolate + H+ <=> 5,10-Methenyltetrahydrofolate + Ammonia (R02302, EC 4.3.1.4). Catalysed by glutamate formiminotransferase / formiminotetrahydrofolate cyclodeaminase: ftcd (394052).
5-Formiminotetrahydrofolate <=> Tetrahydrofolate. 5-Formiminotetrahydrofolate + L-Glutamate <=> Tetrahydrofolate + N-Formimino-L-glutamate (R02287, EC 2.1.2.5). Catalysed by glutamate formiminotransferase / formiminotetrahydrofolate cyclodeaminase: ftcd.
5,10-Methenyltetrahydrofolate => Tetrahydrofolate. 5'-Phosphoribosylglycinamide + 5,10-Methenyltetrahydrofolate + H2O <=> 5'-Phosphoribosyl-N-formylglycinamide + Tetrahydrofolate (R04326, EC 2.1.2.2). Catalysed by phosphoribosylamine--glycine ligase / phosphoribosylglycinamide formyltransferase / phosphoribosylformylglycinamidine cyclo-ligase: gart (58141).
Folinic acid => Tetrahydrofolate. Folinic acid + L-Glutamate <=> Tetrahydrofolate + N-Formyl-L-glutamate (R03189, EC 2.1.2.5). Catalysed by glutamate formiminotransferase / formiminotetrahydrofolate cyclodeaminase: ftcd.
10-Formyltetrahydrofolate => Tetrahydrofolate. 10-Formyltetrahydrofolate + NADP+ + H2O <=> Tetrahydrofolate + CO2 + NADPH + H+ (R00941, EC 1.5.1.6). Catalysed by formyltetrahydrofolate dehydrogenase: aldh1l2 (100333269), aldh1l1 (100526683).
10-Formyltetrahydrofolate <=> Tetrahydrofolate. 10-Formyltetrahydrofolate + 5'-Phosphoribosylglycinamide <=> Tetrahydrofolate + 5'-Phosphoribosyl-N-formylglycinamide (R04325, EC 2.1.2.2). Catalysed by phosphoribosylamine--glycine ligase / phosphoribosylglycinamide formyltransferase / phosphoribosylformylglycinamidine cyclo-ligase: gart.
10-Formyltetrahydrofolate <=> Tetrahydrofolate. 10-Formyltetrahydrofolate + 1-(5'-Phosphoribosyl)-5-amino-4-imidazolecarboxamide <=> Tetrahydrofolate + 1-(5'-Phosphoribosyl)-5-formamido-4-imidazolecarboxamide (R04560, EC 2.1.2.3). Catalysed by phosphoribosylaminoimidazolecarboxamide formyltransferase / IMP cyclohydrolase: atic (140622).
Glycine + S-Adenosyl-L-methionine => Sarcosine + S-Adenosyl-L-homocysteine. S-Adenosyl-L-methionine + Glycine <=> S-Adenosyl-L-homocysteine + Sarcosine (R00367, EC 2.1.1.20). Catalysed by glycine N-methyltransferase: gnmt (403338).
L-Homocysteine => L-Methionine. S-Methyl-L-methionine + L-Homocysteine <=> 2 L-Methionine (R11063, EC 2.1.1.10). Catalysed by homocysteine S-methyltransferase: zgc:172121 (337599).
Folate => Tetrahydrofolate. Tetrahydrofolate + 2 NAD+ <=> Folate + 2 NADH + 2 H+ (R00937, EC 1.5.1.3). Catalysed by dihydrofolate reductase: zgc:153031, dhfr.
Folate => Tetrahydrofolate. Tetrahydrofolate + 2 NADP+ <=> Folate + 2 NADPH + 2 H+ (R00940, EC 1.5.1.3). Catalysed by dihydrofolate reductase: zgc:153031, dhfr.
Folate <=> Dihydrofolate. Dihydrofolate + NAD+ <=> Folate + NADH + H+ (R02235, EC 1.5.1.3). Catalysed by dihydrofolate reductase: zgc:153031, dhfr.
Folate <=> Dihydrofolate. Dihydrofolate + NADP+ <=> Folate + NADPH + H+ (R02236, EC 1.5.1.3). Catalysed by dihydrofolate reductase: zgc:153031, dhfr.

[Other genes on the map]
gldc (321621): glycine dehydrogenase (decarboxylating), mitochondrial [K00281; EC 1.4.4.2]
dld (399479): dihydrolipoyl dehydrogenase, mitochondrial [K00382; EC 1.8.1.4]
gcshb (436852): glycine cleavage system protein H (aminomethyl carrier), b [K02437]
gcsha (541329): glycine cleavage system protein H (aminomethyl carrier), a [K02437]

Name of this pathway: One carbon pool by folate - Danio rerio (zebrafish)
KEGG pathway dre00670
Class: Metabolism > Metabolism of cofactors and vitamins

[Modules complete in this genome]
Methionine degradation (M00035)
C1-unit interconversion, eukaryotes (M00141)
Cysteine biosynthesis, homocysteine + serine => cysteine (M00338)
Betaine biosynthesis, choline => betaine (M00555)
Glycine cleavage system (M00621)
Betaine metabolism, animals, betaine => glycine (M00974)
